Glycine, serine and threonine metabolism - Arachis duranensis
KEGG pathway adu00260
Organism: Arachis duranensis (Eukaryotes > Plants > Eudicots > Pea family)
The steps and any description are KEGG's general ones. This genome's genes are matched to them by orthology.
Only part of this genome's gene assignments is listed here.
Class: Metabolism > Amino acid metabolism

[Threonine biosynthesis, aspartate => homoserine => threonine (module M00018, complete in this genome)]
1) L-Aspartate => 4-Phospho-L-aspartate. ATP + L-Aspartate <=> ADP + 4-Phospho-L-aspartate (R00480, EC 2.7.2.4). Catalysed by aspartate kinase: 107494643; bifunctional aspartokinase / homoserine dehydrogenase 1: 107482303.
2) 4-Phospho-L-aspartate => L-Aspartate 4-semialdehyde. L-Aspartate 4-semialdehyde + Orthophosphate + NADP+ <=> 4-Phospho-L-aspartate + NADPH + H+ (R02291, EC 1.2.1.11). Catalysed by aspartate-semialdehyde dehydrogenase: 107481439.
3) L-Aspartate 4-semialdehyde <=> L-Homoserine. L-Homoserine + NAD+ <=> L-Aspartate 4-semialdehyde + NADH + H+ (R01773, EC 1.1.1.3). Catalysed by bifunctional aspartokinase / homoserine dehydrogenase 1: 107482303. Alternatively: L-Homoserine + NADP+ <=> L-Aspartate 4-semialdehyde + NADPH + H+ (R01775, EC 1.1.1.3). Catalysed by bifunctional aspartokinase / homoserine dehydrogenase 1: 107482303.
4) L-Homoserine => O-Phospho-L-homoserine. ATP + L-Homoserine <=> ADP + O-Phospho-L-homoserine (R01771, EC 2.7.1.39). Catalysed by homoserine kinase: 107474617.
5) O-Phospho-L-homoserine => L-Threonine. O-Phospho-L-homoserine + H2O <=> L-Threonine + Orthophosphate (R01466, EC 4.2.3.1). Catalysed by threonine synthase: 107461476, 107496997.

[Serine biosynthesis, glycerate-3P => serine (module M00020, complete in this genome)]
1) 3-Phospho-D-glycerate <=> 3-Phosphonooxypyruvate. 3-Phospho-D-glycerate + NAD+ <=> 3-Phosphonooxypyruvate + NADH + H+ (R01513, EC 1.1.1.95). Catalysed by D-3-phosphoglycerate dehydrogenase / 2-oxoglutarate reductase: 107459550, 107467304, 107482499.
2) 3-Phosphonooxypyruvate <=> O-Phospho-L-serine. O-Phospho-L-serine + 2-Oxoglutarate <=> 3-Phosphonooxypyruvate + L-Glutamate (R04173, EC 2.6.1.52). Catalysed by phosphoserine aminotransferase: 107487412.
3) O-Phospho-L-serine => L-Serine. O-Phospho-L-serine + H2O <=> L-Serine + Orthophosphate (R00582, EC 3.1.3.3). Catalysed by phosphoserine phosphatase: 107471025.

[Betaine biosynthesis, choline => betaine (module M00555, complete in this genome)]
1) Choline => Betaine aldehyde. Choline + Oxygen + 2 Reduced ferredoxin + 2 H+ <=> Betaine aldehyde + 2 H2O + 2 Oxidized ferredoxin (R07409, EC 1.14.15.7). Catalysed by choline monooxygenase: 107496483.
2) Betaine aldehyde => Betaine. Betaine aldehyde + NAD+ + H2O <=> Betaine + NADH + 2 H+ (R02565, EC 1.2.1.8). Catalysed by betaine-aldehyde dehydrogenase: 107491370, 107491405; aldehyde dehydrogenase family 7 member A1: 107479115. Alternatively: Betaine aldehyde + NADP+ + H2O <=> Betaine + NADPH + 2 H+ (R02566, EC 1.2.1.8). Catalysed by betaine-aldehyde dehydrogenase: 107491370, 107491405; aldehyde dehydrogenase family 7 member A1: 107479115.

[Glycine cleavage system (module M00621, complete in this genome)]
1) Glycine + Lipoylprotein <=> [Protein]-S8-aminomethyldihydrolipoyllysine + CO2 (R03425, EC 1.4.4.2). Catalysed by glycine cleavage system P protein (glycine dehydrogenase): 107495553.
2) [Protein]-S8-aminomethyldihydrolipoyllysine + Tetrahydrofolate <=> Dihydrolipoylprotein + 5,10-Methylenetetrahydrofolate + Ammonia (R04125, EC 2.1.2.10). Catalysed by glycine cleavage system T protein (aminomethyltransferase): 107482988.
3) Dihydrolipoylprotein => Lipoylprotein. Dihydrolipoylprotein + NAD+ <=> Lipoylprotein + NADH + H+ (R03815, EC 1.8.1.4). Catalysed by dihydrolipoyl dehydrogenase: 107462497, 107463020.
4) From the substrate of step 2: Glycine + Tetrahydrofolate => Ammonia + 5,10-Methylenetetrahydrofolate. Glycine + Tetrahydrofolate + NAD+ <=> 5,10-Methylenetetrahydrofolate + Ammonia + CO2 + NADH + H+ (R01221, EC 1.4.1.27). Catalysed by glycine cleavage system P protein (glycine dehydrogenase): 107495553; dihydrolipoyl dehydrogenase: 107462497, 107463020; glycine cleavage system T protein (aminomethyltransferase): 107482988; glycine cleavage system H protein: 107484118, 107487579, 107487580.

[Betaine degradation, bacteria, betaine => pyruvate (module M00975, partly present)]
1) Betaine => N,N-Dimethylglycine. Reaction R13016.
2) N,N-Dimethylglycine => Sarcosine. Reaction R01564 or R01565 or R13028.
3) Sarcosine => Glycine. Sarcosine + H2O + Oxygen <=> Glycine + Formaldehyde + Hydrogen peroxide (R00610, EC 1.5.3.1). Catalysed by sarcosine oxidase / L-pipecolate oxidase: 107463083, 107466059.
4) Glycine <=> L-Serine. 5,10-Methylenetetrahydrofolate + Glycine + H2O <=> Tetrahydrofolate + L-Serine (R00945, EC 2.1.2.1). Catalysed by glycine hydroxymethyltransferase: 107459348, 107460844, 107468159, 107468805, 107480987, 107482294, 107484818, 107487228.
5) L-Serine => Pyruvate. L-Serine <=> Pyruvate + Ammonia (R00220, EC 4.3.1.19). Catalysed by threonine dehydratase: 107476237.

[Further reactions]
L-Threonine <=> Glycine. L-Threonine <=> Glycine + Acetaldehyde (R00751, EC 4.1.2.48). Catalysed by threonine aldolase: 107465841, 107492006, 127744394.
Aminoacetone => Methylglyoxal. Aminoacetone + H2O + Oxygen <=> Methylglyoxal + Ammonia + Hydrogen peroxide (R02529, EC 1.4.3.21). Catalysed by primary-amine oxidase: 107462776, 107464920, 107466862, 107467072, 107467100, 107477883, 107478926, 107488823.
Glycine <=> Glyoxylate. Glycine + 2-Oxoglutarate <=> Glyoxylate + L-Glutamate (R00372, EC 2.6.1.4, 2.6.1.44). Catalysed by alanine-glyoxylate transaminase / (R)-3-amino-2-methylpropionate-pyruvate transaminase: 107473704, 107475434, 107480413, 107485208; alanine-glyoxylate transaminase / serine-glyoxylate transaminase / serine-pyruvate transaminase: 107496470; glutamate--glyoxylate aminotransferase: 107488817.
Glycine <=> L-Allothreonine. L-Allothreonine <=> Glycine + Acetaldehyde (R06171, EC 4.1.2.48). Catalysed by threonine aldolase: 107465841, 107492006, 127744394.
L-Threonine => 2-Oxobutanoate. L-Threonine <=> 2-Oxobutanoate + Ammonia (R00996, EC 4.3.1.19). Catalysed by threonine dehydratase: 107476237.
L-Serine <=> Hydroxypyruvate. L-Serine + Pyruvate <=> Hydroxypyruvate + L-Alanine (R00585, EC 2.6.1.51). Catalysed by alanine-glyoxylate transaminase / serine-glyoxylate transaminase / serine-pyruvate transaminase: 107496470.
L-Serine <=> Glycine. L-Serine + Glyoxylate <=> Hydroxypyruvate + Glycine (R00588, EC 2.6.1.45). Catalysed by alanine-glyoxylate transaminase / serine-glyoxylate transaminase / serine-pyruvate transaminase: 107496470.
L-Serine <=> D-Serine (R00589, EC 5.1.1.18). Catalysed by serine racemase: 107479977.
L-Serine => L-Tryptophan. L-Serine + Indoleglycerol phosphate <=> L-Tryptophan + D-Glyceraldehyde 3-phosphate + H2O (R02722, EC 4.2.1.20). Catalysed by tryptophan synthase alpha chain: 107493160; tryptophan synthase beta chain: 107477556, 107479542, 107488637, 127741489; tryptophan synthase beta chain: 107471471.
D-Glycerate <=> Hydroxypyruvate. D-Glycerate + NAD+ <=> Hydroxypyruvate + NADH + H+ (R01388, EC 1.1.1.29, 1.1.1.81). Catalysed by glycerate dehydrogenase: 107467410; glyoxylate/hydroxypyruvate reductase: 107464259.
D-Glycerate <=> Hydroxypyruvate. D-Glycerate + NADP+ <=> Hydroxypyruvate + NADPH + H+ (R01392, EC 1.1.1.79, 1.1.1.81). Catalysed by glyoxylate/hydroxypyruvate reductase: 107464259.
D-Glycerate => 3-Phospho-D-glycerate. ATP + D-Glycerate <=> ADP + 3-Phospho-D-glycerate (R01514, EC 2.7.1.31). Catalysed by D-glycerate 3-kinase: 107458200, 107463758.
2-Phospho-D-glycerate <=> 3-Phospho-D-glycerate (R01518, EC 5.4.2.11, 5.4.2.12). Catalysed by 2,3-bisphosphoglycerate-dependent phosphoglycerate mutase: 107460805, 107480460; 2,3-bisphosphoglycerate-independent phosphoglycerate mutase: 107485416; 2,3-bisphosphoglycerate-dependent phosphoglycerate mutase: 107477457.

[Modules complete in this genome]
Serine biosynthesis, glycerate-3P => serine (M00020)
Threonine biosynthesis, aspartate => homoserine => threonine (M00018)
Betaine biosynthesis, choline => betaine (M00555)
Glycine cleavage system (M00621)
